L-valine biosynthesis in Candidatus Blochmanniella pennsylvanica str. BPEN

Class: Amino-acid biosynthesis. Proteins placed by automatic annotation (unreviewed entries).

Sub-pathway: L-valine from pyruvate
Step 1 of 4: acetolactate synthase (EC 2.2.1.6). Genes: ilvG (BPEN_614, Q491Y7)
  2 pyruvate + H(+) = (2S)-2-acetolactate + CO2 [RHEA:25249]
Step 4 of 4: branched-chain-amino-acid transaminase (EC 2.6.1.42). Genes: ilvE (BPEN_612, Q491Y9)
  L-isoleucine + 2-oxoglutarate = (S)-3-methyl-2-oxopentanoate + L-glutamate [RHEA:24801]
  L-valine + 2-oxoglutarate = 3-methyl-2-oxobutanoate + L-glutamate [RHEA:24813]
  L-leucine + 2-oxoglutarate = 4-methyl-2-oxopentanoate + L-glutamate [RHEA:18321]
